# Cellular respiration > pyruvate oxidation > mitochondrial pyruvate dehydrogenase complex > regulation > pyruvate dehydrogenase kinase

Organism: Sorghum bicolor
Source: MapMan bin assignment (PLAZA 5.0)

Genes assigned to this bin (2):
- LOC8080774 (pyruvate dehydrogenase (acetyl-transferring) kinase, mitochondrial)
- LOC8063534 (pyruvate dehydrogenase (acetyl-transferring) kinase, mitochondrial)

Identifier: 2.2.1.4.1
Parent bin: Cellular respiration > pyruvate oxidation > mitochondrial pyruvate dehydrogenase complex > regulation
